TRNA-queuosine biosynthesis in Wenzhouxiangella marina

Class: tRNA modification. Proteins placed by automatic annotation (unreviewed entries).

Member: preQ1 synthase (EC 1.7.1.13). Genes: queF (WM2015_1650, A0A0K0XWH3)
  7-aminomethyl-7-carbaguanine + 2 NADP(+) = 7-cyano-7-carbaguanine + 2 NADPH + 3 H(+) [RHEA:13409]
Member: tRNA-guanosine(34) preQ1 transglycosylase (EC 2.4.2.29). Genes: tgt (WM2015_2126, A0A0K0XY05)
  7-aminomethyl-7-carbaguanine + guanosine(34) in tRNA = 7-aminomethyl-7-carbaguanosine(34) in tRNA + guanine [RHEA:24104]
Member: S-adenosylmethionine:tRNA ribosyltransferase-isomerase (EC 2.4.99.17). Genes: queA (WM2015_2127, A0A0K0XXY4)
  7-aminomethyl-7-carbaguanosine(34) in tRNA + S-adenosyl-L-methionine = epoxyqueuosine(34) in tRNA + adenine + L-methionine + 2 H(+) [RHEA:32155]
Member: epoxyqueuosine reductase (EC 1.17.99.6). Genes: queG (WM2015_1851, A0A0K0XX17)
  epoxyqueuosine(34) in tRNA + AH2 = queuosine(34) in tRNA + A + H2O [RHEA:32159]
